MapMan bin: Protein biosynthesis > organelle machinery > mitochondrial ribosome > large ribosomal subunit proteome > component mtRPL27
Species: Olea europaea
Database: MapMan bin assignment (PLAZA 5.0)
Identifier: 17.7.1.1.24
Parent bin: Protein biosynthesis > organelle machinery > mitochondrial ribosome > large ribosomal subunit proteome

Genes assigned to this bin (1):
- Oeu055572.1
